A KEGG organism pathway
Organism: Lysobacter yananisis (Prokaryotes > Bacteria > other Gammaproteobacteria > Lysobacter)
Genes are placed on KEGG's reference pathway by orthology. The organism may not use every step.

[Genes]
* mfd (RDV84_24145): transcription-repair coupling factor [K03723; EC 5.6.2.4]
* uvrA (RDV84_14395): excinuclease ABC subunit UvrA [K03701]
* uvrA (RDV84_16145): excinuclease ABC subunit UvrA [K03701]
* uvrB (RDV84_14875): excinuclease ABC subunit UvrB [K03702]
* uvrD (RDV84_08640): DNA helicase II [K03657; EC 5.6.2.4]
* polA (RDV84_08670): DNA polymerase I [K02335; EC 2.7.7.7]
* ligA (RDV84_18625): NAD-dependent DNA ligase LigA [K01972; EC 6.5.1.2]

This pathway is Nucleotide excision repair - Lysobacter yananisis.
KEGG pathway lya03420
Class: Genetic Information Processing > Replication and repair
